IAA biosynthesis I

Organism: Arabidopsis thaliana
Source: Plant Reactome R-ATH-1119486; GO: obsolete indoleacetic acid biosynthetic process via tryptophan (GO:0009848)

Inferred computationally, by protein orthology, from the curated rice pathway; names of forms and residue numbers follow that pathway's proteins.

Part of: Hormone signaling, transport, and metabolism

Steps, following the curated links (steps without a link are placed after those that make their inputs):

(1) Tryptophan aminotransferase
Inputs: 2OG + L-Trp
Outputs: L-Glu + indole-3-pyruvate
Compartment: cytosol
Enzyme or catalyst: Homologues of Tryptophan aminotransferase (LOC_OS05G07720.1), L-tryptophan:2-oxoglutarate transaminase activity (EC 2.6.1.27)
Where:
  2OG = 2-oxoglutarate(2-)
  L-Trp = L-tryptophan zwitterion
  L-Glu = L-glutamate(1-)
  indole-3-pyruvate = 3-(indol-3-yl)pyruvic acid
  Homologues of Tryptophan aminotransferase (LOC_OS05G07720.1) = any of TAR2, TAA1, TAR1
Leads to: step 2

(2) Indole-3-pyruvate decarboxylase
Inputs: indole-3-pyruvate
Outputs: CO2 + indole acetaldehyde
Compartment: cytosol
Enzyme or catalyst: Indole-3-pyruvic acid decarboxylase, indolepyruvate decarboxylase activity (EC 4.1.1.74)
Where:
  indole acetaldehyde = indol-3-ylacetaldehyde
  Indole-3-pyruvic acid decarboxylase = any of Homologues of Indole-3-pyruvic acid decarboxylase (LOC_OS07G49250.1), Homologues of tartronate-semialdehyde synthase
  Homologues of Indole-3-pyruvic acid decarboxylase (LOC_OS07G49250.1) = any of PDC2, PDC3, AT4G33070, AT5G01320
  Homologues of tartronate-semialdehyde synthase = any of PDC2, AT4G33070, PDC3, AT5G01320
Leads to: step 8

(3) indole-3-pyruvate+O2+NADPH+H+->indole-3-acetate+CO2+NADP++H2O
Inputs: indole-3-pyruvate + O2 + NADPH + H+
Outputs: IAA + CO2 + NADP+ + H2O
Compartment: cytosol
Where:
  IAA = indole-3-acetic acid

(4) Aromatic-L-amino-acid decarboxylase
Inputs: L-Trp
Outputs: CO2 + tryptamine
Compartment: cytosol
Enzyme or catalyst: Homologues of Tryptophan decarboxylase (LOC_OS07G25590.1), aromatic-L-amino-acid decarboxylase activity (EC 4.1.1.28)
Where:
  Homologues of Tryptophan decarboxylase (LOC_OS07G25590.1) = any of TYRDC, AAS
Leads to: step 5, step 6
Leads on, in another pathway, to: Strictosidine synthase (in Secologanin and strictosidine biosynthesis)

(5) tryptamine+H2O+O2->ammonia+indole acetaldehyde+H2O2
Inputs: tryptamine + H2O + O2
Outputs: NH3 + indole acetaldehyde + H2O2
Compartment: cytosol
Enzyme or catalyst: Homologues of Amine oxidase, primary methylamine oxidase activity (EC 1.4.3.21)
Where:
  Homologues of Amine oxidase = any of AT1G31690, AT1G31710, AT1G31670
Leads to: step 8

(6) tryptamine+O2+NADPH->N-hydroxyl-tryptamine+H2O+NADP+
Inputs: tryptamine + O2 + NADPH + H+
Outputs: N-hydroxyl-tryptamine + H2O + NADP+
Compartment: cytosol
Enzyme or catalyst: YUCCA like, oxidoreductase activity, acting on paired donors, with incorporation or reduction of molecular oxygen, NAD(P)H as one donor, and incorporation of one atom of oxygen (EC 1.14.13)
Where:
  YUCCA like = any of Homologues of YUCCA like (LOC_OS01G45760.1), Homologues of flavin monooxygenase (LOC_OS01G53200.1)
  Homologues of YUCCA like (LOC_OS01G45760.1) = any of YUC1, YUC4
  Homologues of flavin monooxygenase (LOC_OS01G53200.1) = any of YUC2, YUC6

(7) L-tryptophan+NADPH+O2->indole-3-acetaldoxime+CO2+NADP++H2O
Inputs: L-Trp + NADPH + H+ + O2
Outputs: indole-3-acetaldoxime + CO2 + NADP+ + H2O
Compartment: cytosol
Enzyme or catalyst: Homologues of Tryptophan monooxygenase (LOC_OS04G08828.1), tryptophan N-monooxygenase activity (EC 1.14.14.156)
Where:
  indole-3-acetaldoxime = indol-3-ylacetaldehyde oxime
  Homologues of Tryptophan monooxygenase (LOC_OS04G08828.1) = any of CYP79F1, CYP79B3, CYP79C1, CYP79F2, CYP79C2, CYP79B2
Leads to: step 8

(8) Indole-3-acetaldehyde oxidase
Inputs: indole acetaldehyde + O2 + H2O
Outputs: IAA + H2O2
Compartment: cytosol
Enzyme or catalyst: Homologues of Indole-3-acetaldehyde oxidase (LOC_OS07G18120.1), indole-3-acetaldehyde oxidase activity (EC 1.2.3.7)
Where:
  Homologues of Indole-3-acetaldehyde oxidase (LOC_OS07G18120.1) = any of AO4, AAO3, AAO1, AAO2

(9) indole-3-acetonitrile+H2O->ammonia+indole-3-acetate
Inputs: indole-3-acetonitrile + H2O
Outputs: NH3 + IAA
Compartment: cytosol
Enzyme or catalyst: Homologues of Indole-3-acetonitrile nitrilase (LOC_OS02G42330.1), nitrilase activity (EC 3.5.5.1)
Where:
  Homologues of Indole-3-acetonitrile nitrilase (LOC_OS02G42330.1) = any of NIT1, NIT2, NIT3, NIT4

Members (30): AAO1, AAO2, AAO3, AAS, AO4, AT1G31670, AT1G31690, AT1G31710, AT4G33070, AT5G01320, CYP79B2, CYP79B3, CYP79C1, CYP79C2, CYP79F1, CYP79F2, NIT1, NIT2, NIT3, NIT4, PDC2, PDC3, TAA1, TAR1, TAR2, TYRDC, YUC1, YUC2, YUC4, YUC6